L-leucine biosynthesis in Corynebacterium lowii

Class: Amino-acid biosynthesis. Proteins placed by automatic annotation (unreviewed entries).

Sub-pathway: L-leucine from 3-methyl-2-oxobutanoate
Step 1 of 4: 2-isopropylmalate synthase (EC 2.3.3.13). Genes: leuA (Clow_00245, A0A0Q1E3E8)
  3-methyl-2-oxobutanoate + acetyl-CoA + H2O = (2S)-2-isopropylmalate + CoA + H(+) [RHEA:21524]
Step 2 of 4: 3-isopropylmalate dehydratase (EC 4.2.1.33). Genes: leuC (Clow_01354, A0A0Q0UJN0), leuD (Clow_01355, A0A0Q0Z9R9)
  (2R,3S)-3-isopropylmalate = (2S)-2-isopropylmalate [RHEA:32287]
Step 3 of 4: 3-isopropylmalate dehydrogenase (EC 1.1.1.85). Genes: leuB (Clow_01341, A0A0Q0U3E2)
  (2R,3S)-3-isopropylmalate + NAD(+) = 4-methyl-2-oxopentanoate + CO2 + NADH [RHEA:32271]
Step 4 of 4: branched-chain-amino-acid transaminase (EC 2.6.1.42). Genes: ilvE (Clow_01002, A0A0N8W0I5)
  L-leucine + 2-oxoglutarate = 4-methyl-2-oxopentanoate + L-glutamate [RHEA:18321]
  L-valine + 2-oxoglutarate = 3-methyl-2-oxobutanoate + L-glutamate [RHEA:24813]
  L-isoleucine + 2-oxoglutarate = (S)-3-methyl-2-oxopentanoate + L-glutamate [RHEA:24801]
